Pathway: Biotin metabolism - Natranaerobius thermophilus
KEGG pathway nth00780
Organism: Natranaerobius thermophilus (Prokaryotes > Bacteria > Clostridia > Natranaerobius)
Genes are placed on KEGG's reference pathway by orthology. The organism may not use every step.
Class: Metabolism > Metabolism of cofactors and vitamins

[Pimeloyl-ACP biosynthesis, BioC-BioH pathway, malonyl-ACP => pimeloyl-ACP (module M00572, partly present)]
Step 1: Malonyl-[acyl-carrier protein] => Malonyl-[acp] methyl ester. Reaction R09543. No gene is listed for this step.
Step 2: Malonyl-[acp] methyl ester => 3-Ketoglutaryl-[acp] methyl ester. Malonyl-[acp] methyl ester + Malonyl-[acyl-carrier protein] <=> 3-Ketoglutaryl-[acp] methyl ester + CO2 + Acyl-carrier protein (R10115, EC 2.3.1.179). Catalysed by 3-oxoacyl-[acyl-carrier-protein] synthase II: Nther_1362.
Step 3: 3-Ketoglutaryl-[acp] methyl ester => 3-Hydroxyglutaryl-[acp] methyl ester. 3-Ketoglutaryl-[acp] methyl ester + NADPH + H+ <=> 3-Hydroxyglutaryl-[acp] methyl ester + NADP+ (R10116, EC 1.1.1.100). Catalysed by 3-oxoacyl-[acyl-carrier protein] reductase: Nther_1360, Nther_2598, Nther_2742.
Step 4: 3-Hydroxyglutaryl-[acp] methyl ester => Enoylglutaryl-[acp] methyl ester. 3-Hydroxyglutaryl-[acp] methyl ester <=> Enoylglutaryl-[acp] methyl ester + H2O (R10117, EC 4.2.1.59). Catalysed by 3-hydroxyacyl-[acyl-carrier-protein] dehydratase: Nther_2332.
Step 5: Enoylglutaryl-[acp] methyl ester => Glutaryl-[acp] methyl ester. Reaction R10118. No gene is listed for this step.
Step 6: Glutaryl-[acp] methyl ester => 3-Ketopimeloyl-[acp] methyl ester. Glutaryl-[acp] methyl ester + Malonyl-[acyl-carrier protein] <=> 3-Ketopimeloyl-[acp] methyl ester + CO2 + Acyl-carrier protein (R10119, EC 2.3.1.179). Catalysed by 3-oxoacyl-[acyl-carrier-protein] synthase II: Nther_1362.
Step 7: 3-Ketopimeloyl-[acp] methyl ester => 3-Hydroxypimeloyl-[acp] methyl ester. 3-Ketopimeloyl-[acp] methyl ester + NADPH + H+ <=> 3-Hydroxypimeloyl-[acp] methyl ester + NADP+ (R10120, EC 1.1.1.100). Catalysed by 3-oxoacyl-[acyl-carrier protein] reductase: Nther_1360, Nther_2598, Nther_2742.
Step 8: 3-Hydroxypimeloyl-[acp] methyl ester => Enoylpimeloyl-[acp] methyl ester. 3-Hydroxypimeloyl-[acp] methyl ester <=> Enoylpimeloyl-[acp] methyl ester + H2O (R10121, EC 4.2.1.59). Catalysed by 3-hydroxyacyl-[acyl-carrier-protein] dehydratase: Nther_2332.
Step 9: Enoylpimeloyl-[acp] methyl ester => Pimeloyl-[acyl-carrier protein] methyl ester. Reaction R10122. No gene is listed for this step.
Step 10: Pimeloyl-[acyl-carrier protein] methyl ester => Pimeloyl-[acyl-carrier protein]. Reaction R09725. No gene is listed for this step.

[Further reactions]
- Biotin => Biotinyl-5'-AMP. ATP + Biotin <=> Diphosphate + Biotinyl-5'-AMP (R01074, EC 6.3.4.15). Catalysed by BirA family transcriptional regulator, biotin operon repressor / biotin---[acetyl-CoA-carboxylase] ligase: Nther_0085.
- Biotinyl-5'-AMP => Holo-[carboxylase]. Biotinyl-5'-AMP + Apo-[carboxylase] <=> AMP + Holo-[carboxylase] (R05145, EC 6.3.4.15). Catalysed by BirA family transcriptional regulator, biotin operon repressor / biotin---[acetyl-CoA-carboxylase] ligase: Nther_0085.
